MapMan bin: Protein modification > phosphorylation > TKL protein kinase superfamily > LRR-VI protein kinase families
Species: Oryza sativa ssp. indica
Database: MapMan bin assignment (PLAZA 5.0)
Identifier: 18.4.1.6
Parent bin: Protein modification > phosphorylation > TKL protein kinase superfamily
Child terms with annotated genes: Protein modification > phosphorylation > TKL protein kinase superfamily > LRR-VI protein kinase families > protein kinase (LRR-VI-1) (4); Protein modification > phosphorylation > TKL protein kinase superfamily > LRR-VI protein kinase families > protein kinase (LRR-VI-2) (10)

Protein modification > phosphorylation > TKL protein kinase superfamily > LRR-VI protein kinase families > protein kinase (LRR-VI-1) (4):
OsR498G0307187900.01, OsR498G0612858300.01, OsR498G0713584300.01, OsR498G1119905500.01

Protein modification > phosphorylation > TKL protein kinase superfamily > LRR-VI protein kinase families > protein kinase (LRR-VI-2) (10):
OsR498G0305747600.01, OsR498G0511334000.01, OsR498G0409512300.01, OsR498G0510613800.01, OsR498G1220798800.01, OsR498G0408964900.01, OsR498G0101747700.01, OsR498G0715012100.01, OsR498G0100378000.01, OsR498G0511021200.01
